# FANhyb_rscf00000149.1.g00005.1 targets (part 3 of 6)

Organism: Fragaria x ananassa
Source: PlantRegMap
Method: promoter scan with the factor's binding motif, no further support

Genes with the motif in their promoter, continued:
FANhyb_rscf00000022.1.g00033.1, FANhyb_rscf00000022.1.g00034.1, FANhyb_rscf00000023.1.g00010.1, FANhyb_rscf00000023.1.g00021.1, FANhyb_rscf00000023.1.g00029.1, FANhyb_rscf00000024.1.g00001.1, FANhyb_rscf00000024.1.g00003.1, FANhyb_rscf00000024.1.g00005.1, FANhyb_rscf00000024.1.g00006.1, FANhyb_rscf00000024.1.g00010.1, FANhyb_rscf00000024.1.g00016.1, FANhyb_rscf00000024.1.g00021.1, FANhyb_rscf00000024.1.g00031.1, FANhyb_rscf00000024.1.g00032.1, FANhyb_rscf00000024.1.g00033.1, FANhyb_rscf00000025.1.g00011.1, FANhyb_rscf00000025.1.g00019.1, FANhyb_rscf00000025.1.g00027.1, FANhyb_rscf00000025.1.g00030.1, FANhyb_rscf00000026.1.g00016.1, FANhyb_rscf00000026.1.g00017.1, FANhyb_rscf00000026.1.g00025.1, FANhyb_rscf00000026.1.g00034.1, FANhyb_rscf00000026.1.g00035.1, FANhyb_rscf00000027.1.g00006.1,
FANhyb_rscf00000027.1.g00008.1, FANhyb_rscf00000027.1.g00009.1, FANhyb_rscf00000027.1.g00016.1, FANhyb_rscf00000027.1.g00022.1, FANhyb_rscf00000027.1.g00027.1, FANhyb_rscf00000027.1.g00031.1, FANhyb_rscf00000027.1.g00032.1, FANhyb_rscf00000027.1.g00036.1, FANhyb_rscf00000027.1.g00037.1, FANhyb_rscf00000027.1.g00038.1, FANhyb_rscf00000028.1.g00001.1, FANhyb_rscf00000028.1.g00005.1, FANhyb_rscf00000028.1.g00006.1, FANhyb_rscf00000028.1.g00007.1, FANhyb_rscf00000028.1.g00008.1, FANhyb_rscf00000028.1.g00011.1, FANhyb_rscf00000028.1.g00013.1, FANhyb_rscf00000028.1.g00015.1, FANhyb_rscf00000028.1.g00016.1, FANhyb_rscf00000028.1.g00019.1, FANhyb_rscf00000029.1.g00002.1, FANhyb_rscf00000029.1.g00004.1, FANhyb_rscf00000029.1.g00017.1, FANhyb_rscf00000029.1.g00018.1, FANhyb_rscf00000030.1.g00002.1,
FANhyb_rscf00000030.1.g00008.1, FANhyb_rscf00000030.1.g00009.1, FANhyb_rscf00000031.1.g00004.1, FANhyb_rscf00000031.1.g00005.1, FANhyb_rscf00000031.1.g00017.1, FANhyb_rscf00000031.1.g00019.1, FANhyb_rscf00000031.1.g00023.1, FANhyb_rscf00000031.1.g00031.1, FANhyb_rscf00000031.1.g00032.1, FANhyb_rscf00000032.1.g00010.1, FANhyb_rscf00000032.1.g00014.1, FANhyb_rscf00000032.1.g00022.1, FANhyb_rscf00000032.1.g00025.1, FANhyb_rscf00000033.1.g00003.1, FANhyb_rscf00000033.1.g00004.1, FANhyb_rscf00000033.1.g00009.1, FANhyb_rscf00000033.1.g00010.1, FANhyb_rscf00000033.1.g00012.1, FANhyb_rscf00000033.1.g00023.1, FANhyb_rscf00000033.1.g00027.1, FANhyb_rscf00000034.1.g00003.1, FANhyb_rscf00000034.1.g00011.1, FANhyb_rscf00000034.1.g00018.1, FANhyb_rscf00000034.1.g00019.1, FANhyb_rscf00000034.1.g00029.1,
FANhyb_rscf00000035.1.g00002.1, FANhyb_rscf00000035.1.g00009.1, FANhyb_rscf00000035.1.g00010.1, FANhyb_rscf00000035.1.g00013.1, FANhyb_rscf00000035.1.g00015.1, FANhyb_rscf00000035.1.g00016.1, FANhyb_rscf00000035.1.g00022.1, FANhyb_rscf00000035.1.g00024.1, FANhyb_rscf00000035.1.g00029.1, FANhyb_rscf00000036.1.g00006.1, FANhyb_rscf00000036.1.g00008.1, FANhyb_rscf00000036.1.g00009.1, FANhyb_rscf00000036.1.g00018.1, FANhyb_rscf00000036.1.g00020.1, FANhyb_rscf00000036.1.g00024.1, FANhyb_rscf00000036.1.g00025.1, FANhyb_rscf00000037.1.g00002.1, FANhyb_rscf00000037.1.g00012.1, FANhyb_rscf00000037.1.g00025.1, FANhyb_rscf00000037.1.g00027.1, FANhyb_rscf00000037.1.g00031.1, FANhyb_rscf00000038.1.g00002.1, FANhyb_rscf00000038.1.g00006.1, FANhyb_rscf00000038.1.g00014.1, FANhyb_rscf00000038.1.g00017.1,
FANhyb_rscf00000038.1.g00021.1, FANhyb_rscf00000039.1.g00004.1, FANhyb_rscf00000039.1.g00005.1, FANhyb_rscf00000039.1.g00007.1, FANhyb_rscf00000039.1.g00010.1, FANhyb_rscf00000039.1.g00016.1, FANhyb_rscf00000039.1.g00023.1, FANhyb_rscf00000040.1.g00003.1, FANhyb_rscf00000040.1.g00005.1, FANhyb_rscf00000040.1.g00011.1, FANhyb_rscf00000041.1.g00002.1, FANhyb_rscf00000041.1.g00003.1, FANhyb_rscf00000041.1.g00006.1, FANhyb_rscf00000041.1.g00008.1, FANhyb_rscf00000041.1.g00013.1, FANhyb_rscf00000041.1.g00016.1, FANhyb_rscf00000041.1.g00018.1, FANhyb_rscf00000041.1.g00020.1, FANhyb_rscf00000041.1.g00023.1, FANhyb_rscf00000041.1.g00025.1, FANhyb_rscf00000042.1.g00003.1, FANhyb_rscf00000042.1.g00007.1, FANhyb_rscf00000042.1.g00019.1, FANhyb_rscf00000043.1.g00009.1, FANhyb_rscf00000043.1.g00020.1,
FANhyb_rscf00000043.1.g00021.1, FANhyb_rscf00000044.1.g00007.1, FANhyb_rscf00000044.1.g00009.1, FANhyb_rscf00000044.1.g00011.1, FANhyb_rscf00000044.1.g00020.1, FANhyb_rscf00000044.1.g00023.1, FANhyb_rscf00000045.1.g00001.1, FANhyb_rscf00000045.1.g00008.1, FANhyb_rscf00000045.1.g00009.1, FANhyb_rscf00000045.1.g00010.1, FANhyb_rscf00000045.1.g00022.1, FANhyb_rscf00000045.1.g00023.1, FANhyb_rscf00000045.1.g00024.1, FANhyb_rscf00000045.1.g00025.1, FANhyb_rscf00000046.1.g00001.1, FANhyb_rscf00000046.1.g00002.1, FANhyb_rscf00000046.1.g00003.1, FANhyb_rscf00000046.1.g00013.1, FANhyb_rscf00000047.1.g00006.1, FANhyb_rscf00000047.1.g00010.1, FANhyb_rscf00000047.1.g00016.1, FANhyb_rscf00000047.1.g00022.1, FANhyb_rscf00000048.1.g00009.1, FANhyb_rscf00000048.1.g00019.1, FANhyb_rscf00000049.1.g00002.1,
FANhyb_rscf00000049.1.g00013.1, FANhyb_rscf00000049.1.g00025.1, FANhyb_rscf00000050.1.g00001.1, FANhyb_rscf00000050.1.g00002.1, FANhyb_rscf00000050.1.g00005.1, FANhyb_rscf00000050.1.g00009.1, FANhyb_rscf00000050.1.g00012.1, FANhyb_rscf00000050.1.g00014.1, FANhyb_rscf00000050.1.g00021.1, FANhyb_rscf00000051.1.g00001.1, FANhyb_rscf00000051.1.g00003.1, FANhyb_rscf00000051.1.g00005.1, FANhyb_rscf00000051.1.g00009.1, FANhyb_rscf00000051.1.g00015.1, FANhyb_rscf00000051.1.g00023.1, FANhyb_rscf00000052.1.g00001.1, FANhyb_rscf00000052.1.g00003.1, FANhyb_rscf00000052.1.g00012.1, FANhyb_rscf00000052.1.g00013.1, FANhyb_rscf00000052.1.g00020.1, FANhyb_rscf00000052.1.g00021.1, FANhyb_rscf00000053.1.g00020.1, FANhyb_rscf00000053.1.g00021.1, FANhyb_rscf00000053.1.g00027.1, FANhyb_rscf00000053.1.g00028.1,
FANhyb_rscf00000054.1.g00013.1, FANhyb_rscf00000054.1.g00019.1, FANhyb_rscf00000054.1.g00021.1, FANhyb_rscf00000055.1.g00003.1, FANhyb_rscf00000055.1.g00007.1, FANhyb_rscf00000055.1.g00013.1, FANhyb_rscf00000055.1.g00014.1, FANhyb_rscf00000055.1.g00018.1, FANhyb_rscf00000055.1.g00025.1, FANhyb_rscf00000055.1.g00026.1, FANhyb_rscf00000055.1.g00027.1, FANhyb_rscf00000056.1.g00001.1, FANhyb_rscf00000056.1.g00003.1, FANhyb_rscf00000056.1.g00011.1, FANhyb_rscf00000056.1.g00017.1, FANhyb_rscf00000056.1.g00018.1, FANhyb_rscf00000057.1.g00001.1, FANhyb_rscf00000057.1.g00020.1, FANhyb_rscf00000058.1.g00004.1, FANhyb_rscf00000058.1.g00011.1, FANhyb_rscf00000058.1.g00017.1, FANhyb_rscf00000058.1.g00021.1, FANhyb_rscf00000058.1.g00027.1, FANhyb_rscf00000058.1.g00028.1, FANhyb_rscf00000059.1.g00002.1,
FANhyb_rscf00000059.1.g00003.1, FANhyb_rscf00000059.1.g00009.1, FANhyb_rscf00000060.1.g00005.1, FANhyb_rscf00000060.1.g00006.1, FANhyb_rscf00000060.1.g00022.1, FANhyb_rscf00000061.1.g00002.1, FANhyb_rscf00000061.1.g00007.1, FANhyb_rscf00000061.1.g00008.1, FANhyb_rscf00000061.1.g00010.1, FANhyb_rscf00000061.1.g00012.1, FANhyb_rscf00000061.1.g00013.1, FANhyb_rscf00000061.1.g00017.1, FANhyb_rscf00000061.1.g00018.1, FANhyb_rscf00000061.1.g00021.1, FANhyb_rscf00000061.1.g00026.1, FANhyb_rscf00000061.1.g00027.1, FANhyb_rscf00000062.1.g00003.1, FANhyb_rscf00000062.1.g00006.1, FANhyb_rscf00000062.1.g00013.1, FANhyb_rscf00000062.1.g00016.1, FANhyb_rscf00000062.1.g00019.1, FANhyb_rscf00000063.1.g00006.1, FANhyb_rscf00000063.1.g00007.1, FANhyb_rscf00000063.1.g00009.1, FANhyb_rscf00000063.1.g00013.1,
FANhyb_rscf00000063.1.g00015.1, FANhyb_rscf00000063.1.g00019.1, FANhyb_rscf00000063.1.g00021.1, FANhyb_rscf00000063.1.g00026.1, FANhyb_rscf00000064.1.g00004.1, FANhyb_rscf00000064.1.g00007.1, FANhyb_rscf00000064.1.g00017.1, FANhyb_rscf00000064.1.g00018.1, FANhyb_rscf00000064.1.g00021.1, FANhyb_rscf00000064.1.g00022.1, FANhyb_rscf00000064.1.g00028.1, FANhyb_rscf00000065.1.g00004.1, FANhyb_rscf00000065.1.g00005.1, FANhyb_rscf00000065.1.g00008.1, FANhyb_rscf00000065.1.g00011.1, FANhyb_rscf00000065.1.g00019.1, FANhyb_rscf00000065.1.g00024.1, FANhyb_rscf00000065.1.g00026.1, FANhyb_rscf00000065.1.g00028.1, FANhyb_rscf00000066.1.g00006.1, FANhyb_rscf00000066.1.g00009.1, FANhyb_rscf00000066.1.g00010.1, FANhyb_rscf00000066.1.g00016.1, FANhyb_rscf00000067.1.g00004.1, FANhyb_rscf00000067.1.g00007.1,
FANhyb_rscf00000067.1.g00009.1, FANhyb_rscf00000067.1.g00015.1, FANhyb_rscf00000067.1.g00016.1, FANhyb_rscf00000067.1.g00018.1, FANhyb_rscf00000067.1.g00024.1, FANhyb_rscf00000067.1.g00025.1, FANhyb_rscf00000068.1.g00009.1, FANhyb_rscf00000068.1.g00011.1, FANhyb_rscf00000068.1.g00016.1, FANhyb_rscf00000069.1.g00003.1, FANhyb_rscf00000069.1.g00017.1, FANhyb_rscf00000069.1.g00018.1, FANhyb_rscf00000069.1.g00021.1, FANhyb_rscf00000070.1.g00003.1, FANhyb_rscf00000070.1.g00004.1, FANhyb_rscf00000070.1.g00006.1, FANhyb_rscf00000070.1.g00007.1, FANhyb_rscf00000070.1.g00014.1, FANhyb_rscf00000071.1.g00003.1, FANhyb_rscf00000071.1.g00008.1, FANhyb_rscf00000071.1.g00010.1, FANhyb_rscf00000071.1.g00013.1, FANhyb_rscf00000071.1.g00016.1, FANhyb_rscf00000071.1.g00017.1, FANhyb_rscf00000071.1.g00021.1,
FANhyb_rscf00000072.1.g00002.1, FANhyb_rscf00000072.1.g00004.1, FANhyb_rscf00000072.1.g00023.1, FANhyb_rscf00000072.1.g00024.1, FANhyb_rscf00000073.1.g00004.1, FANhyb_rscf00000073.1.g00009.1, FANhyb_rscf00000073.1.g00015.1, FANhyb_rscf00000073.1.g00016.1, FANhyb_rscf00000073.1.g00023.1, FANhyb_rscf00000074.1.g00001.1, FANhyb_rscf00000074.1.g00003.1, FANhyb_rscf00000074.1.g00005.1, FANhyb_rscf00000074.1.g00008.1, FANhyb_rscf00000074.1.g00009.1, FANhyb_rscf00000075.1.g00008.1, FANhyb_rscf00000075.1.g00020.1, FANhyb_rscf00000075.1.g00021.1, FANhyb_rscf00000075.1.g00024.1, FANhyb_rscf00000076.1.g00008.1, FANhyb_rscf00000076.1.g00014.1, FANhyb_rscf00000076.1.g00017.1, FANhyb_rscf00000077.1.g00004.1, FANhyb_rscf00000077.1.g00005.1, FANhyb_rscf00000077.1.g00007.1, FANhyb_rscf00000077.1.g00018.1,
FANhyb_rscf00000078.1.g00001.1, FANhyb_rscf00000078.1.g00002.1, FANhyb_rscf00000078.1.g00004.1, FANhyb_rscf00000078.1.g00005.1, FANhyb_rscf00000078.1.g00006.1, FANhyb_rscf00000078.1.g00007.1, FANhyb_rscf00000078.1.g00008.1, FANhyb_rscf00000078.1.g00013.1, FANhyb_rscf00000078.1.g00014.1, FANhyb_rscf00000078.1.g00017.1, FANhyb_rscf00000078.1.g00018.1, FANhyb_rscf00000079.1.g00002.1, FANhyb_rscf00000079.1.g00004.1, FANhyb_rscf00000079.1.g00007.1, FANhyb_rscf00000079.1.g00008.1, FANhyb_rscf00000079.1.g00011.1, FANhyb_rscf00000079.1.g00012.1, FANhyb_rscf00000079.1.g00018.1, FANhyb_rscf00000079.1.g00020.1, FANhyb_rscf00000079.1.g00022.1, FANhyb_rscf00000080.1.g00002.1, FANhyb_rscf00000080.1.g00005.1, FANhyb_rscf00000080.1.g00008.1, FANhyb_rscf00000080.1.g00010.1, FANhyb_rscf00000080.1.g00011.1,
FANhyb_rscf00000081.1.g00002.1, FANhyb_rscf00000081.1.g00003.1, FANhyb_rscf00000081.1.g00008.1, FANhyb_rscf00000081.1.g00014.1, FANhyb_rscf00000081.1.g00016.1, FANhyb_rscf00000082.1.g00018.1, FANhyb_rscf00000082.1.g00020.1, FANhyb_rscf00000083.1.g00002.1, FANhyb_rscf00000083.1.g00003.1, FANhyb_rscf00000083.1.g00006.1, FANhyb_rscf00000083.1.g00007.1, FANhyb_rscf00000083.1.g00013.1, FANhyb_rscf00000083.1.g00014.1, FANhyb_rscf00000083.1.g00021.1, FANhyb_rscf00000083.1.g00025.1, FANhyb_rscf00000084.1.g00014.1, FANhyb_rscf00000084.1.g00020.1, FANhyb_rscf00000084.1.g00023.1, FANhyb_rscf00000085.1.g00016.1, FANhyb_rscf00000085.1.g00017.1, FANhyb_rscf00000086.1.g00001.1, FANhyb_rscf00000086.1.g00003.1, FANhyb_rscf00000086.1.g00004.1, FANhyb_rscf00000086.1.g00005.1, FANhyb_rscf00000086.1.g00007.1,
FANhyb_rscf00000087.1.g00001.1, FANhyb_rscf00000088.1.g00001.1, FANhyb_rscf00000088.1.g00002.1, FANhyb_rscf00000088.1.g00006.1, FANhyb_rscf00000088.1.g00013.1, FANhyb_rscf00000088.1.g00014.1, FANhyb_rscf00000088.1.g00015.1, FANhyb_rscf00000089.1.g00006.1, FANhyb_rscf00000089.1.g00008.1, FANhyb_rscf00000089.1.g00011.1, FANhyb_rscf00000090.1.g00002.1, FANhyb_rscf00000090.1.g00003.1, FANhyb_rscf00000090.1.g00007.1, FANhyb_rscf00000090.1.g00010.1, FANhyb_rscf00000091.1.g00006.1, FANhyb_rscf00000091.1.g00007.1, FANhyb_rscf00000091.1.g00011.1, FANhyb_rscf00000091.1.g00014.1, FANhyb_rscf00000091.1.g00016.1, FANhyb_rscf00000092.1.g00001.1, FANhyb_rscf00000092.1.g00007.1, FANhyb_rscf00000092.1.g00009.1, FANhyb_rscf00000092.1.g00010.1, FANhyb_rscf00000092.1.g00012.1, FANhyb_rscf00000092.1.g00017.1,
FANhyb_rscf00000093.1.g00006.1, FANhyb_rscf00000093.1.g00013.1, FANhyb_rscf00000093.1.g00015.1, FANhyb_rscf00000094.1.g00002.1, FANhyb_rscf00000094.1.g00010.1, FANhyb_rscf00000094.1.g00017.1, FANhyb_rscf00000094.1.g00023.1, FANhyb_rscf00000094.1.g00024.1, FANhyb_rscf00000094.1.g00025.1, FANhyb_rscf00000095.1.g00004.1, FANhyb_rscf00000095.1.g00009.1, FANhyb_rscf00000095.1.g00010.1, FANhyb_rscf00000095.1.g00019.1, FANhyb_rscf00000095.1.g00022.1, FANhyb_rscf00000096.1.g00001.1, FANhyb_rscf00000096.1.g00003.1, FANhyb_rscf00000096.1.g00007.1, FANhyb_rscf00000096.1.g00019.1, FANhyb_rscf00000096.1.g00020.1, FANhyb_rscf00000097.1.g00003.1, FANhyb_rscf00000097.1.g00007.1, FANhyb_rscf00000097.1.g00012.1, FANhyb_rscf00000097.1.g00014.1, FANhyb_rscf00000098.1.g00006.1, FANhyb_rscf00000098.1.g00014.1,
FANhyb_rscf00000098.1.g00015.1, FANhyb_rscf00000098.1.g00017.1, FANhyb_rscf00000098.1.g00019.1, FANhyb_rscf00000098.1.g00024.1, FANhyb_rscf00000099.1.g00005.1, FANhyb_rscf00000099.1.g00007.1, FANhyb_rscf00000099.1.g00011.1, FANhyb_rscf00000099.1.g00012.1, FANhyb_rscf00000100.1.g00006.1, FANhyb_rscf00000100.1.g00011.1, FANhyb_rscf00000101.1.g00002.1, FANhyb_rscf00000101.1.g00004.1, FANhyb_rscf00000101.1.g00005.1, FANhyb_rscf00000101.1.g00006.1, FANhyb_rscf00000101.1.g00015.1, FANhyb_rscf00000102.1.g00002.1, FANhyb_rscf00000102.1.g00005.1, FANhyb_rscf00000102.1.g00006.1, FANhyb_rscf00000102.1.g00015.1, FANhyb_rscf00000102.1.g00016.1, FANhyb_rscf00000102.1.g00017.1, FANhyb_rscf00000103.1.g00001.1, FANhyb_rscf00000103.1.g00004.1, FANhyb_rscf00000103.1.g00013.1, FANhyb_rscf00000103.1.g00014.1,
FANhyb_rscf00000103.1.g00016.1, FANhyb_rscf00000104.1.g00003.1, FANhyb_rscf00000104.1.g00011.1, FANhyb_rscf00000104.1.g00012.1, FANhyb_rscf00000104.1.g00019.1, FANhyb_rscf00000105.1.g00001.1, FANhyb_rscf00000105.1.g00003.1, FANhyb_rscf00000105.1.g00005.1, FANhyb_rscf00000105.1.g00006.1, FANhyb_rscf00000105.1.g00007.1, FANhyb_rscf00000105.1.g00014.1, FANhyb_rscf00000105.1.g00016.1, FANhyb_rscf00000106.1.g00008.1, FANhyb_rscf00000106.1.g00010.1, FANhyb_rscf00000106.1.g00012.1, FANhyb_rscf00000106.1.g00016.1, FANhyb_rscf00000107.1.g00001.1, FANhyb_rscf00000107.1.g00002.1, FANhyb_rscf00000107.1.g00004.1, FANhyb_rscf00000107.1.g00009.1, FANhyb_rscf00000107.1.g00014.1, FANhyb_rscf00000107.1.g00017.1, FANhyb_rscf00000107.1.g00020.1, FANhyb_rscf00000108.1.g00007.1, FANhyb_rscf00000108.1.g00010.1,
FANhyb_rscf00000108.1.g00011.1, FANhyb_rscf00000109.1.g00011.1, FANhyb_rscf00000109.1.g00018.1, FANhyb_rscf00000109.1.g00019.1, FANhyb_rscf00000109.1.g00020.1, FANhyb_rscf00000110.1.g00005.1, FANhyb_rscf00000110.1.g00009.1, FANhyb_rscf00000110.1.g00011.1, FANhyb_rscf00000110.1.g00022.1, FANhyb_rscf00000110.1.g00023.1, FANhyb_rscf00000111.1.g00002.1, FANhyb_rscf00000111.1.g00003.1, FANhyb_rscf00000112.1.g00005.1, FANhyb_rscf00000112.1.g00008.1, FANhyb_rscf00000112.1.g00009.1, FANhyb_rscf00000112.1.g00013.1, FANhyb_rscf00000112.1.g00016.1, FANhyb_rscf00000112.1.g00017.1, FANhyb_rscf00000112.1.g00018.1, FANhyb_rscf00000112.1.g00019.1, FANhyb_rscf00000113.1.g00003.1, FANhyb_rscf00000113.1.g00011.1, FANhyb_rscf00000113.1.g00015.1, FANhyb_rscf00000113.1.g00016.1, FANhyb_rscf00000113.1.g00023.1,
FANhyb_rscf00000114.1.g00005.1, FANhyb_rscf00000114.1.g00007.1, FANhyb_rscf00000114.1.g00008.1, FANhyb_rscf00000114.1.g00017.1, FANhyb_rscf00000115.1.g00002.1, FANhyb_rscf00000115.1.g00006.1, FANhyb_rscf00000115.1.g00010.1, FANhyb_rscf00000115.1.g00012.1, FANhyb_rscf00000116.1.g00001.1, FANhyb_rscf00000116.1.g00002.1, FANhyb_rscf00000116.1.g00003.1, FANhyb_rscf00000116.1.g00010.1, FANhyb_rscf00000116.1.g00015.1, FANhyb_rscf00000117.1.g00001.1, FANhyb_rscf00000117.1.g00002.1, FANhyb_rscf00000117.1.g00005.1, FANhyb_rscf00000117.1.g00010.1, FANhyb_rscf00000117.1.g00011.1, FANhyb_rscf00000117.1.g00012.1, FANhyb_rscf00000118.1.g00005.1, FANhyb_rscf00000118.1.g00006.1, FANhyb_rscf00000118.1.g00007.1, FANhyb_rscf00000118.1.g00014.1, FANhyb_rscf00000119.1.g00013.1, FANhyb_rscf00000119.1.g00017.1,
FANhyb_rscf00000120.1.g00002.1, FANhyb_rscf00000120.1.g00006.1, FANhyb_rscf00000120.1.g00008.1, FANhyb_rscf00000120.1.g00010.1, FANhyb_rscf00000120.1.g00011.1, FANhyb_rscf00000120.1.g00013.1, FANhyb_rscf00000121.1.g00011.1, FANhyb_rscf00000121.1.g00012.1, FANhyb_rscf00000121.1.g00014.1, FANhyb_rscf00000122.1.g00001.1, FANhyb_rscf00000122.1.g00009.1, FANhyb_rscf00000122.1.g00014.1, FANhyb_rscf00000122.1.g00015.1, FANhyb_rscf00000123.1.g00003.1, FANhyb_rscf00000123.1.g00004.1, FANhyb_rscf00000123.1.g00011.1, FANhyb_rscf00000123.1.g00012.1, FANhyb_rscf00000123.1.g00016.1, FANhyb_rscf00000123.1.g00020.1, FANhyb_rscf00000124.1.g00004.1, FANhyb_rscf00000124.1.g00012.1, FANhyb_rscf00000124.1.g00014.1, FANhyb_rscf00000124.1.g00015.1, FANhyb_rscf00000125.1.g00010.1, FANhyb_rscf00000125.1.g00015.1,
FANhyb_rscf00000126.1.g00001.1, FANhyb_rscf00000126.1.g00002.1, FANhyb_rscf00000126.1.g00009.1, FANhyb_rscf00000127.1.g00004.1, FANhyb_rscf00000127.1.g00008.1, FANhyb_rscf00000128.1.g00001.1, FANhyb_rscf00000128.1.g00004.1, FANhyb_rscf00000129.1.g00007.1, FANhyb_rscf00000129.1.g00008.1, FANhyb_rscf00000129.1.g00011.1, FANhyb_rscf00000130.1.g00010.1, FANhyb_rscf00000131.1.g00004.1, FANhyb_rscf00000131.1.g00005.1, FANhyb_rscf00000131.1.g00019.1, FANhyb_rscf00000132.1.g00004.1, FANhyb_rscf00000132.1.g00012.1, FANhyb_rscf00000133.1.g00002.1, FANhyb_rscf00000133.1.g00006.1, FANhyb_rscf00000133.1.g00009.1, FANhyb_rscf00000133.1.g00010.1, FANhyb_rscf00000134.1.g00017.1, FANhyb_rscf00000134.1.g00019.1, FANhyb_rscf00000134.1.g00021.1, FANhyb_rscf00000135.1.g00004.1, FANhyb_rscf00000135.1.g00008.1,
FANhyb_rscf00000135.1.g00009.1, FANhyb_rscf00000135.1.g00011.1, FANhyb_rscf00000135.1.g00018.1, FANhyb_rscf00000136.1.g00007.1, FANhyb_rscf00000136.1.g00011.1, FANhyb_rscf00000136.1.g00015.1, FANhyb_rscf00000136.1.g00016.1, FANhyb_rscf00000136.1.g00017.1, FANhyb_rscf00000136.1.g00020.1, FANhyb_rscf00000137.1.g00005.1, FANhyb_rscf00000137.1.g00006.1, FANhyb_rscf00000137.1.g00007.1, FANhyb_rscf00000137.1.g00008.1, FANhyb_rscf00000137.1.g00009.1, FANhyb_rscf00000137.1.g00010.1, FANhyb_rscf00000138.1.g00001.1, FANhyb_rscf00000138.1.g00005.1, FANhyb_rscf00000139.1.g00001.1, FANhyb_rscf00000139.1.g00003.1, FANhyb_rscf00000139.1.g00004.1, FANhyb_rscf00000139.1.g00005.1, FANhyb_rscf00000139.1.g00014.1, FANhyb_rscf00000139.1.g00015.1, FANhyb_rscf00000140.1.g00003.1, FANhyb_rscf00000140.1.g00004.1,
FANhyb_rscf00000140.1.g00008.1, FANhyb_rscf00000140.1.g00010.1, FANhyb_rscf00000141.1.g00001.1, FANhyb_rscf00000141.1.g00005.1, FANhyb_rscf00000141.1.g00011.1, FANhyb_rscf00000141.1.g00012.1, FANhyb_rscf00000142.1.g00002.1, FANhyb_rscf00000142.1.g00005.1, FANhyb_rscf00000142.1.g00008.1, FANhyb_rscf00000142.1.g00010.1, FANhyb_rscf00000142.1.g00011.1, FANhyb_rscf00000142.1.g00017.1, FANhyb_rscf00000142.1.g00018.1, FANhyb_rscf00000143.1.g00008.1, FANhyb_rscf00000143.1.g00013.1, FANhyb_rscf00000144.1.g00007.1, FANhyb_rscf00000144.1.g00008.1, FANhyb_rscf00000144.1.g00015.1, FANhyb_rscf00000145.1.g00002.1, FANhyb_rscf00000145.1.g00003.1, FANhyb_rscf00000145.1.g00007.1, FANhyb_rscf00000145.1.g00011.1, FANhyb_rscf00000145.1.g00012.1, FANhyb_rscf00000145.1.g00013.1, FANhyb_rscf00000146.1.g00003.1,
FANhyb_rscf00000146.1.g00013.1, FANhyb_rscf00000147.1.g00008.1, FANhyb_rscf00000147.1.g00009.1, FANhyb_rscf00000147.1.g00015.1, FANhyb_rscf00000148.1.g00004.1, FANhyb_rscf00000148.1.g00005.1, FANhyb_rscf00000148.1.g00006.1, FANhyb_rscf00000149.1.g00005.1, FANhyb_rscf00000149.1.g00011.1, FANhyb_rscf00000149.1.g00015.1, FANhyb_rscf00000149.1.g00019.1, FANhyb_rscf00000150.1.g00008.1, FANhyb_rscf00000151.1.g00003.1, FANhyb_rscf00000151.1.g00010.1, FANhyb_rscf00000151.1.g00012.1, FANhyb_rscf00000152.1.g00003.1, FANhyb_rscf00000152.1.g00004.1, FANhyb_rscf00000152.1.g00011.1, FANhyb_rscf00000152.1.g00012.1, FANhyb_rscf00000153.1.g00008.1, FANhyb_rscf00000153.1.g00013.1, FANhyb_rscf00000153.1.g00014.1, FANhyb_rscf00000154.1.g00009.1, FANhyb_rscf00000154.1.g00021.1, FANhyb_rscf00000155.1.g00005.1,
FANhyb_rscf00000156.1.g00005.1, FANhyb_rscf00000156.1.g00006.1, FANhyb_rscf00000156.1.g00013.1, FANhyb_rscf00000157.1.g00002.1, FANhyb_rscf00000157.1.g00004.1, FANhyb_rscf00000158.1.g00002.1, FANhyb_rscf00000158.1.g00003.1, FANhyb_rscf00000158.1.g00005.1, FANhyb_rscf00000159.1.g00012.1, FANhyb_rscf00000159.1.g00014.1, FANhyb_rscf00000159.1.g00015.1, FANhyb_rscf00000160.1.g00003.1, FANhyb_rscf00000160.1.g00004.1, FANhyb_rscf00000160.1.g00009.1, FANhyb_rscf00000160.1.g00014.1, FANhyb_rscf00000160.1.g00018.1, FANhyb_rscf00000161.1.g00003.1, FANhyb_rscf00000161.1.g00004.1, FANhyb_rscf00000161.1.g00006.1, FANhyb_rscf00000161.1.g00016.1, FANhyb_rscf00000162.1.g00001.1, FANhyb_rscf00000162.1.g00010.1, FANhyb_rscf00000162.1.g00014.1, FANhyb_rscf00000163.1.g00010.1, FANhyb_rscf00000163.1.g00016.1,
FANhyb_rscf00000163.1.g00019.1, FANhyb_rscf00000164.1.g00014.1, FANhyb_rscf00000164.1.g00020.1, FANhyb_rscf00000165.1.g00006.1, FANhyb_rscf00000165.1.g00007.1, FANhyb_rscf00000165.1.g00008.1, FANhyb_rscf00000165.1.g00011.1, FANhyb_rscf00000165.1.g00014.1, FANhyb_rscf00000166.1.g00004.1, FANhyb_rscf00000166.1.g00007.1, FANhyb_rscf00000166.1.g00008.1, FANhyb_rscf00000166.1.g00017.1, FANhyb_rscf00000168.1.g00004.1, FANhyb_rscf00000168.1.g00008.1, FANhyb_rscf00000168.1.g00011.1, FANhyb_rscf00000169.1.g00002.1, FANhyb_rscf00000169.1.g00004.1, FANhyb_rscf00000169.1.g00007.1, FANhyb_rscf00000169.1.g00008.1, FANhyb_rscf00000169.1.g00009.1, FANhyb_rscf00000169.1.g00010.1, FANhyb_rscf00000169.1.g00014.1, FANhyb_rscf00000170.1.g00004.1, FANhyb_rscf00000170.1.g00006.1, FANhyb_rscf00000170.1.g00007.1,
FANhyb_rscf00000171.1.g00002.1, FANhyb_rscf00000171.1.g00005.1, FANhyb_rscf00000171.1.g00006.1, FANhyb_rscf00000171.1.g00007.1, FANhyb_rscf00000171.1.g00009.1, FANhyb_rscf00000171.1.g00011.1, FANhyb_rscf00000171.1.g00013.1, FANhyb_rscf00000172.1.g00006.1, FANhyb_rscf00000172.1.g00009.1, FANhyb_rscf00000172.1.g00010.1, FANhyb_rscf00000172.1.g00012.1, FANhyb_rscf00000172.1.g00013.1, FANhyb_rscf00000172.1.g00016.1, FANhyb_rscf00000173.1.g00001.1, FANhyb_rscf00000173.1.g00006.1, FANhyb_rscf00000173.1.g00007.1, FANhyb_rscf00000173.1.g00017.1, FANhyb_rscf00000174.1.g00001.1, FANhyb_rscf00000174.1.g00004.1, FANhyb_rscf00000174.1.g00005.1, FANhyb_rscf00000174.1.g00008.1, FANhyb_rscf00000174.1.g00009.1, FANhyb_rscf00000174.1.g00010.1, FANhyb_rscf00000174.1.g00013.1, FANhyb_rscf00000175.1.g00003.1,
FANhyb_rscf00000175.1.g00004.1, FANhyb_rscf00000175.1.g00005.1, FANhyb_rscf00000175.1.g00009.1, FANhyb_rscf00000175.1.g00013.1, FANhyb_rscf00000176.1.g00002.1, FANhyb_rscf00000176.1.g00005.1, FANhyb_rscf00000176.1.g00009.1, FANhyb_rscf00000176.1.g00011.1, FANhyb_rscf00000176.1.g00014.1, FANhyb_rscf00000177.1.g00002.1, FANhyb_rscf00000177.1.g00004.1, FANhyb_rscf00000177.1.g00005.1, FANhyb_rscf00000177.1.g00006.1, FANhyb_rscf00000177.1.g00016.1, FANhyb_rscf00000178.1.g00003.1, FANhyb_rscf00000178.1.g00004.1, FANhyb_rscf00000178.1.g00006.1, FANhyb_rscf00000178.1.g00007.1, FANhyb_rscf00000178.1.g00008.1, FANhyb_rscf00000178.1.g00013.1, FANhyb_rscf00000178.1.g00014.1, FANhyb_rscf00000179.1.g00006.1, FANhyb_rscf00000180.1.g00005.1, FANhyb_rscf00000181.1.g00001.1, FANhyb_rscf00000181.1.g00003.1,
FANhyb_rscf00000181.1.g00004.1, FANhyb_rscf00000181.1.g00005.1, FANhyb_rscf00000182.1.g00002.1, FANhyb_rscf00000182.1.g00007.1, FANhyb_rscf00000182.1.g00008.1, FANhyb_rscf00000182.1.g00011.1, FANhyb_rscf00000183.1.g00009.1, FANhyb_rscf00000183.1.g00010.1, FANhyb_rscf00000183.1.g00011.1, FANhyb_rscf00000183.1.g00012.1, FANhyb_rscf00000183.1.g00014.1, FANhyb_rscf00000183.1.g00015.1, FANhyb_rscf00000184.1.g00009.1, FANhyb_rscf00000184.1.g00012.1, FANhyb_rscf00000184.1.g00014.1, FANhyb_rscf00000185.1.g00004.1, FANhyb_rscf00000185.1.g00005.1, FANhyb_rscf00000185.1.g00006.1, FANhyb_rscf00000185.1.g00008.1, FANhyb_rscf00000185.1.g00010.1, FANhyb_rscf00000185.1.g00011.1, FANhyb_rscf00000185.1.g00013.1, FANhyb_rscf00000186.1.g00004.1, FANhyb_rscf00000186.1.g00010.1, FANhyb_rscf00000187.1.g00001.1,
FANhyb_rscf00000187.1.g00004.1, FANhyb_rscf00000187.1.g00020.1, FANhyb_rscf00000188.1.g00011.1, FANhyb_rscf00000189.1.g00001.1, FANhyb_rscf00000189.1.g00010.1, FANhyb_rscf00000190.1.g00008.1, FANhyb_rscf00000191.1.g00001.1, FANhyb_rscf00000191.1.g00007.1, FANhyb_rscf00000191.1.g00015.1, FANhyb_rscf00000192.1.g00005.1, FANhyb_rscf00000192.1.g00010.1, FANhyb_rscf00000192.1.g00014.1, FANhyb_rscf00000192.1.g00015.1, FANhyb_rscf00000193.1.g00004.1, FANhyb_rscf00000193.1.g00014.1, FANhyb_rscf00000194.1.g00008.1, FANhyb_rscf00000194.1.g00016.1, FANhyb_rscf00000194.1.g00018.1, FANhyb_rscf00000195.1.g00005.1, FANhyb_rscf00000195.1.g00009.1, FANhyb_rscf00000195.1.g00013.1, FANhyb_rscf00000195.1.g00016.1, FANhyb_rscf00000196.1.g00001.1, FANhyb_rscf00000196.1.g00002.1, FANhyb_rscf00000196.1.g00007.1,
FANhyb_rscf00000196.1.g00011.1, FANhyb_rscf00000196.1.g00012.1, FANhyb_rscf00000198.1.g00002.1, FANhyb_rscf00000198.1.g00009.1, FANhyb_rscf00000199.1.g00002.1, FANhyb_rscf00000199.1.g00004.1, FANhyb_rscf00000199.1.g00005.1, FANhyb_rscf00000199.1.g00006.1, FANhyb_rscf00000199.1.g00013.1, FANhyb_rscf00000200.1.g00003.1, FANhyb_rscf00000200.1.g00005.1, FANhyb_rscf00000200.1.g00006.1, FANhyb_rscf00000200.1.g00011.1, FANhyb_rscf00000200.1.g00015.1, FANhyb_rscf00000200.1.g00017.1, FANhyb_rscf00000200.1.g00018.1, FANhyb_rscf00000201.1.g00004.1, FANhyb_rscf00000201.1.g00006.1, FANhyb_rscf00000202.1.g00002.1, FANhyb_rscf00000202.1.g00006.1, FANhyb_rscf00000202.1.g00009.1, FANhyb_rscf00000203.1.g00004.1, FANhyb_rscf00000203.1.g00011.1, FANhyb_rscf00000204.1.g00003.1, FANhyb_rscf00000204.1.g00007.1,
FANhyb_rscf00000205.1.g00003.1, FANhyb_rscf00000206.1.g00005.1, FANhyb_rscf00000207.1.g00001.1, FANhyb_rscf00000207.1.g00009.1, FANhyb_rscf00000207.1.g00012.1, FANhyb_rscf00000207.1.g00016.1, FANhyb_rscf00000208.1.g00009.1, FANhyb_rscf00000209.1.g00005.1, FANhyb_rscf00000209.1.g00014.1, FANhyb_rscf00000210.1.g00001.1, FANhyb_rscf00000210.1.g00010.1, FANhyb_rscf00000210.1.g00011.1, FANhyb_rscf00000210.1.g00012.1, FANhyb_rscf00000210.1.g00013.1, FANhyb_rscf00000210.1.g00015.1, FANhyb_rscf00000210.1.g00016.1, FANhyb_rscf00000211.1.g00001.1, FANhyb_rscf00000211.1.g00004.1, FANhyb_rscf00000211.1.g00008.1, FANhyb_rscf00000211.1.g00012.1, FANhyb_rscf00000211.1.g00014.1, FANhyb_rscf00000212.1.g00013.1, FANhyb_rscf00000212.1.g00016.1, FANhyb_rscf00000212.1.g00019.1, FANhyb_rscf00000212.1.g00020.1,
FANhyb_rscf00000212.1.g00021.1, FANhyb_rscf00000213.1.g00007.1, FANhyb_rscf00000213.1.g00008.1, FANhyb_rscf00000214.1.g00012.1, FANhyb_rscf00000214.1.g00013.1, FANhyb_rscf00000214.1.g00016.1, FANhyb_rscf00000215.1.g00001.1, FANhyb_rscf00000215.1.g00005.1, FANhyb_rscf00000215.1.g00012.1, FANhyb_rscf00000215.1.g00013.1, FANhyb_rscf00000215.1.g00015.1, FANhyb_rscf00000215.1.g00016.1, FANhyb_rscf00000215.1.g00017.1, FANhyb_rscf00000215.1.g00019.1, FANhyb_rscf00000216.1.g00008.1, FANhyb_rscf00000216.1.g00009.1, FANhyb_rscf00000216.1.g00010.1, FANhyb_rscf00000216.1.g00012.1, FANhyb_rscf00000216.1.g00015.1, FANhyb_rscf00000217.1.g00001.1, FANhyb_rscf00000217.1.g00003.1, FANhyb_rscf00000217.1.g00004.1, FANhyb_rscf00000217.1.g00009.1, FANhyb_rscf00000218.1.g00004.1, FANhyb_rscf00000218.1.g00008.1,
FANhyb_rscf00000219.1.g00011.1, FANhyb_rscf00000220.1.g00002.1, FANhyb_rscf00000220.1.g00008.1, FANhyb_rscf00000220.1.g00012.1, FANhyb_rscf00000221.1.g00001.1, FANhyb_rscf00000221.1.g00006.1, FANhyb_rscf00000222.1.g00012.1, FANhyb_rscf00000223.1.g00004.1, FANhyb_rscf00000224.1.g00003.1, FANhyb_rscf00000224.1.g00004.1, FANhyb_rscf00000224.1.g00008.1, FANhyb_rscf00000224.1.g00009.1, FANhyb_rscf00000224.1.g00017.1, FANhyb_rscf00000224.1.g00018.1, FANhyb_rscf00000225.1.g00003.1, FANhyb_rscf00000227.1.g00004.1, FANhyb_rscf00000227.1.g00012.1, FANhyb_rscf00000228.1.g00001.1, FANhyb_rscf00000228.1.g00003.1, FANhyb_rscf00000229.1.g00014.1, FANhyb_rscf00000230.1.g00003.1, FANhyb_rscf00000230.1.g00005.1, FANhyb_rscf00000230.1.g00006.1, FANhyb_rscf00000230.1.g00007.1, FANhyb_rscf00000230.1.g00010.1,
FANhyb_rscf00000230.1.g00013.1, FANhyb_rscf00000230.1.g00016.1, FANhyb_rscf00000231.1.g00001.1, FANhyb_rscf00000231.1.g00006.1, FANhyb_rscf00000231.1.g00008.1, FANhyb_rscf00000231.1.g00010.1, FANhyb_rscf00000231.1.g00012.1, FANhyb_rscf00000232.1.g00006.1, FANhyb_rscf00000232.1.g00008.1, FANhyb_rscf00000232.1.g00009.1, FANhyb_rscf00000233.1.g00003.1, FANhyb_rscf00000233.1.g00006.1, FANhyb_rscf00000234.1.g00005.1, FANhyb_rscf00000234.1.g00010.1, FANhyb_rscf00000234.1.g00011.1, FANhyb_rscf00000234.1.g00012.1, FANhyb_rscf00000235.1.g00003.1, FANhyb_rscf00000235.1.g00007.1, FANhyb_rscf00000235.1.g00011.1, FANhyb_rscf00000235.1.g00016.1, FANhyb_rscf00000236.1.g00008.1, FANhyb_rscf00000236.1.g00012.1, FANhyb_rscf00000237.1.g00007.1, FANhyb_rscf00000237.1.g00017.1, FANhyb_rscf00000238.1.g00005.1,
FANhyb_rscf00000238.1.g00007.1, FANhyb_rscf00000238.1.g00008.1, FANhyb_rscf00000238.1.g00009.1, FANhyb_rscf00000239.1.g00005.1, FANhyb_rscf00000240.1.g00012.1, FANhyb_rscf00000241.1.g00002.1, FANhyb_rscf00000241.1.g00003.1, FANhyb_rscf00000241.1.g00007.1, FANhyb_rscf00000241.1.g00016.1, FANhyb_rscf00000242.1.g00002.1, FANhyb_rscf00000242.1.g00003.1, FANhyb_rscf00000242.1.g00004.1, FANhyb_rscf00000242.1.g00005.1, FANhyb_rscf00000243.1.g00001.1, FANhyb_rscf00000243.1.g00002.1, FANhyb_rscf00000243.1.g00005.1, FANhyb_rscf00000244.1.g00008.1, FANhyb_rscf00000244.1.g00010.1, FANhyb_rscf00000244.1.g00011.1, FANhyb_rscf00000244.1.g00016.1, FANhyb_rscf00000245.1.g00005.1, FANhyb_rscf00000245.1.g00011.1, FANhyb_rscf00000246.1.g00001.1, FANhyb_rscf00000246.1.g00010.1, FANhyb_rscf00000247.1.g00003.1,
FANhyb_rscf00000247.1.g00005.1, FANhyb_rscf00000248.1.g00005.1, FANhyb_rscf00000248.1.g00006.1, FANhyb_rscf00000248.1.g00011.1, FANhyb_rscf00000249.1.g00001.1, FANhyb_rscf00000249.1.g00005.1, FANhyb_rscf00000251.1.g00007.1, FANhyb_rscf00000251.1.g00009.1, FANhyb_rscf00000251.1.g00015.1, FANhyb_rscf00000252.1.g00003.1, FANhyb_rscf00000252.1.g00009.1, FANhyb_rscf00000252.1.g00010.1, FANhyb_rscf00000252.1.g00012.1, FANhyb_rscf00000252.1.g00015.1, FANhyb_rscf00000253.1.g00007.1, FANhyb_rscf00000253.1.g00008.1, FANhyb_rscf00000254.1.g00002.1, FANhyb_rscf00000254.1.g00003.1, FANhyb_rscf00000254.1.g00004.1, FANhyb_rscf00000254.1.g00010.1, FANhyb_rscf00000254.1.g00012.1, FANhyb_rscf00000255.1.g00003.1, FANhyb_rscf00000255.1.g00011.1, FANhyb_rscf00000255.1.g00012.1, FANhyb_rscf00000256.1.g00002.1
